Organism: Natronolimnohabitans innermongolicus JCM 12255. Proteins placed by automatic annotation (unreviewed entries).

Member: GTP 3',8-cyclase (EC 4.1.99.22). Genes: moaA (C493_20209, L9WJH2)
  GTP + AH2 + S-adenosyl-L-methionine = (8S)-3',8-cyclo-7,8-dihydroguanosine 5'-triphosphate + 5'-deoxyadenosine + L-methionine + A + H(+) [RHEA:49576]
Member: cyclic pyranopterin monophosphate synthase (EC 4.6.1.17). Genes: moaC (C493_20501, L9WIK9)
  (8S)-3',8-cyclo-7,8-dihydroguanosine 5'-triphosphate = cyclic pyranopterin phosphate + diphosphate [RHEA:49580]
Other members. Genes: C493_14913 (L9WV08), C493_14948 (L9WVW6)

Pathway: molybdopterin biosynthesis (cofactor biosynthesis) in Natronolimnohabitans innermongolicus JCM 12255.
